Galactose metabolism in Flavobacterium rivuli WB 3 3 2 DSM 21788
Subsystem of EMBL GEMs Flavobacterium rivuli WB 3 3 2 DSM 21788, a genome-scale metabolic model of Flavobacterium rivuli WB 3 3 2 DSM 21788. It holds 3 reactions and 2 genes.
The model file names no subsystems; reactions are grouped by the subsystem or pathway that their identifiers have in BiGG, VMH, KEGG or MetaCyc, so a group may be only a fragment of its pathway.

reaction | equation | compartment | EC | gene rule | PMID
Raffinose galactohydrolase | H2O + Raffinose -> D-Galactose + Sucrose | cytosol | 3.2.1.22 | WP_020214298.1 | -
Beta-glucuronidase (tryptophanyl) | H2O + Tryptophanyl-beta-D-glucuronide -> D-Glucuronate + H+ + L-Tryptophan | cytosol | - | WP_020214917.1 | -
Glucuronosyltransferase (tryptophanyl) | L-Tryptophan + UDP-D-glucuronate <-> UDP + Tryptophanyl-beta-D-glucuronide | cytosol | - | - | -

Genes: WP_020214917.1, WP_020214298.1